A KEGG organism pathway
Organism: Thunnus thynnus (Atlantic bluefin tuna) (Eukaryotes > Animals > Fishes > other Teleostei)
The steps and any description are KEGG's general ones. This genome's genes are matched to them by orthology.

[Genes]
* zgc:153031 (137182765): dihydrofolate reductase [K00287; EC 1.5.1.3]
* dhfr (137190770): dihydrofolate reductase [K00287; EC 1.5.1.3]
* zgc:172121 (137188233): homocysteine S-methyltransferase [K00547; EC 2.1.1.10]
* mtr (137171651): 5-methyltetrahydrofolate--homocysteine methyltransferase [K00548; EC 2.1.1.13]
* shmt2 (137181268): glycine hydroxymethyltransferase [K00600; EC 2.1.2.1]
* 137184259: glycine hydroxymethyltransferase [K00600; EC 2.1.2.1]
* shmt1 (137200928): glycine hydroxymethyltransferase [K00600; EC 2.1.2.1]
* 137170485: folylpolyglutamate synthase, mitochondrial-like [K01930; EC 6.3.2.17]
* mthfs (137188302): 5-formyltetrahydrofolate cyclo-ligase [K01934; EC 6.3.3.2]
* 137171216: ATP-binding cassette, subfamily C (CFTR/MRP), member 1 [K05665; EC 7.6.2.3]
* abcc6a (137178738): ATP-binding cassette, subfamily C (CFTR/MRP), member 1 [K05665; EC 7.6.2.3]
* abcc1 (137200790): ATP-binding cassette, subfamily C (CFTR/MRP), member 1 [K05665; EC 7.6.2.3]
* abcc3 (137172639): ATP-binding cassette, subfamily C (CFTR/MRP), member 3 [K05667]
* abcc5 (137186613): ATP-binding cassette, subfamily C (CFTR/MRP), member 5 [K05668]
* wu:fb13g09 (137189707): ATP-binding cassette, subfamily C (CFTR/MRP), member 5 [K05668]
* abcg2a (137174195): ATP-binding cassette, subfamily G (WHITE), member 2 [K05681]
* abcg2d (137179870): ATP-binding cassette, subfamily G (WHITE), member 2 [K05681]
* abcg2b (137180010): ATP-binding cassette, subfamily G (WHITE), member 2 [K05681]
* slc22a6l (137195574): MFS transporter, OCT family, solute carrier family 22 (organic anion transporter), member 6 [K08203]
* folr (137186722): folate receptor [K13649]
* slco2b1 (137196134): solute carrier organic anion transporter family, member 2B [K14352]
* slc19a1 (137176963): solute carrier family 19 (folate transporter), member 1 [K14609]
* slc46a1 (137186030): MFS transporter, PCFT/HCP family, solute carrier family 46 (folate transporter), member 1 [K14613]
* mthfr (137183985): methylenetetrahydrofolate reductase (NADPH) [K25004; EC 1.5.1.53]

This pathway is Folate transport and metabolism - Thunnus thynnus (Atlantic bluefin tuna).
KEGG pathway tty04981
Class: Organismal Systems > Digestive system
